Other Amino Acid Metabolism in Polaribacter irgensii 23 P
Subsystem of EMBL GEMs Polaribacter irgensii 23 P, a genome-scale metabolic model of Polaribacter irgensii 23 P. It holds 3 reactions and 2 genes.
The model file names no subsystems; reactions are grouped by the subsystem or pathway that their identifiers have in BiGG, VMH, KEGG or MetaCyc, so a group may be only a fragment of its pathway.

- Choline + NAD+ -> Betaine aldehyde + H+ + NADH in the cytosol. Choline dehydrogenase (EC 1.1.1.1), no gene assigned.
- D-Alanine + H2O + O2 -> Hydrogen peroxide + Ammonium + Pyruvate in the cytosol. D amino acid oxidase (EC 1.4.3.3), encoded by WP_004569055.1.
- L-Alanine + Reduced glutathione -> Cys-Gly + 5 L Glutamyl L alanine in the cytosol. G glutamyltransferase (EC 2.3.2.2), encoded by WP_004570326.1.